UMP biosynthesis via de novo pathway in Pannonibacter indicus

Class: Pyrimidine metabolism. Proteins placed by automatic annotation (unreviewed entries).

Sub-pathway: (S)-dihydroorotate from bicarbonate
Step 1 of 3: carbamoyl-phosphate synthase (glutamine-hydrolyzing) (EC 6.3.5.5); glutaminase (EC 3.5.1.2). Genes: carA (Ga0061067_101275, A0A0K6HMP5)
  hydrogencarbonate + L-glutamine + 2 ATP + H2O = carbamoyl phosphate + L-glutamate + 2 ADP + phosphate + 2 H(+) [RHEA:18633]
  L-glutamine + H2O = L-glutamate + NH4(+) [RHEA:15889]
Step 1 of 3: carbamoyl-phosphate synthase (glutamine-hydrolyzing) (EC 6.3.5.5); carbamoyl-phosphate synthase (ammonia) (EC 6.3.4.16). Genes: carB (Ga0061067_101279, A0A0K6HM54)
  hydrogencarbonate + L-glutamine + 2 ATP + H2O = carbamoyl phosphate + L-glutamate + 2 ADP + phosphate + 2 H(+) [RHEA:18633]
  hydrogencarbonate + NH4(+) + 2 ATP = carbamoyl phosphate + 2 ADP + phosphate + 2 H(+) [RHEA:18029]
Step 2 of 3: aspartate carbamoyltransferase (EC 2.1.3.2). Genes: pyrB (Ga0061067_11732, A0A0K6IB41)
  carbamoyl phosphate + L-aspartate = N-carbamoyl-L-aspartate + phosphate + H(+) [RHEA:20013]

Sub-pathway: orotate from (S)-dihydroorotate (quinone route)
Step 1 of 1: dihydroorotate dehydrogenase (quinone) (EC 1.3.5.2). Genes: pyrD (Ga0061067_103461, A0A0K6HWK4)
  (S)-dihydroorotate + a quinone = orotate + a quinol [RHEA:30187]

Sub-pathway: UMP from orotate
Step 1 of 2: orotate phosphoribosyltransferase (EC 2.4.2.10). Genes: pyrE (Ga0061067_1054, A0A0K6HYU4)
  orotidine 5'-phosphate + diphosphate = orotate + 5-phospho-alpha-D-ribose 1-diphosphate [RHEA:10380]
Step 2 of 2: orotidine-5'-phosphate decarboxylase (EC 4.1.1.23). Genes: pyrF (Ga0061067_102325, A0A0K6HR15)
  orotidine 5'-phosphate + H(+) = UMP + CO2 [RHEA:11596]
